Tetrahydrofolate interconversion in Propioniciclava coleopterorum

Class: One-carbon metabolism. Proteins placed by automatic annotation (unreviewed entries).

Member: glycine hydroxymethyltransferase (EC 2.1.2.1). Genes: glyA (G7070_04735, A0A6G7Y4G0)
  (6R)-5,10-methylene-5,6,7,8-tetrahydrofolate + glycine + H2O = (6S)-5,6,7,8-tetrahydrofolate + L-serine [RHEA:15481]
Member: methylenetetrahydrofolate reductase (NADH) (EC 1.5.1.54); methylenetetrahydrofolate reductase [NAD(P)H] (EC 1.5.1.20). Genes: G7070_12525 (A0A6G7Y836)
  (6S)-5-methyl-5,6,7,8-tetrahydrofolate + NAD(+) = (6R)-5,10-methylene-5,6,7,8-tetrahydrofolate + NADH + H(+) [RHEA:19821]
Member: methylenetetrahydrofolate dehydrogenase (NADP(+)) (EC 1.5.1.5); methenyltetrahydrofolate cyclohydrolase (EC 3.5.4.9). Genes: folD (G7070_13235, A0A6G7Y8S1)
  (6R)-5,10-methylene-5,6,7,8-tetrahydrofolate + NADP(+) = (6R)-5,10-methenyltetrahydrofolate + NADPH [RHEA:22812]
  (6R)-5,10-methenyltetrahydrofolate + H2O = (6R)-10-formyltetrahydrofolate + H(+) [RHEA:23700]
